Aminoacyl-tRNA biosynthesis - Fervidobacterium pennivorans
KEGG pathway fpe00970
Organism: Fervidobacterium pennivorans (Prokaryotes > Bacteria > Thermotogota > Fervidobacterium)
Projected from a reference pathway through KEGG orthologs, so not all of it need apply to this organism.
Class: Genetic Information Processing > Translation

## Reactions
  L-Glutamate => L-Glutamyl-tRNA(Gln). ATP + L-Glutamate + tRNA(Gln) <=> AMP + Diphosphate + L-Glutamyl-tRNA(Gln) (R03651, EC 6.1.1.24). Catalysed by nondiscriminating glutamyl-tRNA synthetase: Ferpe_0466.
  L-Glutamate => L-Glutamyl-tRNA(Glu). tRNA(Glu) + L-Glutamate + ATP <=> L-Glutamyl-tRNA(Glu) + Diphosphate + AMP (R05578, EC 6.1.1.17, 6.1.1.24). Catalysed by glutamyl-tRNA synthetase: Ferpe_0980; nondiscriminating glutamyl-tRNA synthetase: Ferpe_0466.

## Other genes on the map
  Ferpe_0024: tRNA-Ala [K14218]
  Ferpe_0266: tRNA-Ala [K14218]
  Ferpe_0547: tRNA-Ala [K14218]
  Ferpe_1583: tRNA-Ala [K14218]
  Ferpe_0247: tRNA-Arg [K14219]
  Ferpe_0659: tRNA-Arg [K14219]
  Ferpe_1254: tRNA-Arg [K14219]
  Ferpe_1256: tRNA-Arg [K14219]
  Ferpe_1813: tRNA-Arg [K14219]
  Ferpe_1146: tRNA-Asn [K14220]
  Ferpe_0855: tRNA-Asp [K14221]
  Ferpe_0228: tRNA-Cys [K14222]
  Ferpe_1422: tRNA-Gln [K14223]
  Ferpe_1865: tRNA-Gln [K14223]
  Ferpe_0248: tRNA-Glu [K14224]
  Ferpe_1243: tRNA-Glu [K14224]
  Ferpe_0353: tRNA-Gly [K14225]
  Ferpe_1194: tRNA-Gly [K14225]
  Ferpe_1253: tRNA-Gly [K14225]
  Ferpe_1255: tRNA-His [K14226]
  Ferpe_0265: tRNA-Ile [K14227]
  Ferpe_1584: tRNA-Ile [K14227]
  Ferpe_1193: tRNA-Leu [K14228]
  Ferpe_1196: tRNA-Leu [K14228]
  Ferpe_1294: tRNA-Leu [K14228]
  Ferpe_1846: tRNA-Leu [K14228]
  Ferpe_2050: tRNA-Leu [K14228]
  Ferpe_0246: tRNA-Lys [K14229]
  Ferpe_1192: tRNA-Lys [K14229]
  Ferpe_0162: tRNA-Met [K14230]
  Ferpe_0229: tRNA-Met [K14230]
  Ferpe_1293: tRNA-Met [K14230]
  Ferpe_1245: tRNA-Phe [K14231]
  Ferpe_1252: tRNA-Pro [K14232]
  Ferpe_1378: tRNA-Pro [K14232]
  Ferpe_2006: tRNA-Pro [K14232]
  Ferpe_0935: tRNA-Ser [K14233]
  Ferpe_0989: tRNA-Ser [K14233]
  Ferpe_1426: tRNA-Ser [K14233]
  Ferpe_1814: tRNA-Ser [K14233]
  Ferpe_0163: tRNA-Thr [K14234]
  Ferpe_1179: tRNA-Thr [K14234]
  Ferpe_1506: tRNA-Thr [K14234]
  Ferpe_1176: tRNA-Trp [K14235]
  Ferpe_1178: tRNA-Tyr [K14236]
  Ferpe_1036: tRNA-Val [K14237]
  Ferpe_1244: tRNA-Val [K14237]
  Ferpe_1423: tRNA-Val [K14237]
  Ferpe_1891: glutamyl-tRNA(Gln) and/or aspartyl-tRNA(Asn) amidotransferase,
  Ferpe_1892: glutamyl-tRNA(Gln) and/or aspartyl-tRNA(Asn) amidotransferase,
  Ferpe_0060: glutamyl-tRNA(Gln) and/or aspartyl-tRNA(Asn) amidotransferase,
